Carnitine metabolism in Chromohalobacter marismortui

Class: Amine and polyamine metabolism. Proteins placed by automatic annotation (unreviewed entries).

Member: carnitine 3-dehydrogenase (EC 1.1.1.108). Genes: C8E00_11111 (A0A4R7NDA9)
  carnitine + NAD(+) = 3-dehydrocarnitine + NADH + H(+) [RHEA:19265]
